Thiamine diphosphate biosynthesis in Laccaria bicolor S238N-H82

Class: Cofactor biosynthesis. Proteins placed by automatic annotation (unreviewed entries).

Sub-pathway: thiamine diphosphate from thiamine
Step 1 of 1: thiamine diphosphokinase (EC 2.7.6.2). Genes: LACBIDRAFT_294193 (B0DA34)
  thiamine + ATP = thiamine diphosphate + AMP + H(+) [RHEA:11576]

Sub-pathway: thiamine phosphate from 4-amino-2-methyl-5-diphosphomethylpyrimidine and 4-methyl-5-(2-phosphoethyl)-thiazole
Step 1 of 1: thiamine phosphate synthase (EC 2.5.1.3); hydroxyethylthiazole kinase (EC 2.7.1.50). Genes: LACBIDRAFT_231927 (B0D1A0)
  2-(2-carboxy-4-methylthiazol-5-yl)ethyl phosphate + 4-amino-2-methyl-5-(diphosphooxymethyl)pyrimidine + 2 H(+) = thiamine phosphate + CO2 + diphosphate [RHEA:47848]
  4-methyl-5-(2-phosphooxyethyl)-thiazole + 4-amino-2-methyl-5-(diphosphooxymethyl)pyrimidine + H(+) = thiamine phosphate + diphosphate [RHEA:22328]
  2-[(2R,5Z)-2-carboxy-4-methylthiazol-5(2H)-ylidene]ethyl phosphate + 4-amino-2-methyl-5-(diphosphooxymethyl)pyrimidine + 2 H(+) = thiamine phosphate + CO2 + diphosphate [RHEA:47844]
  5-(2-hydroxyethyl)-4-methylthiazole + ATP = 4-methyl-5-(2-phosphooxyethyl)-thiazole + ADP + H(+) [RHEA:24212]
